7-cyano-7-deazaguanine biosynthesis in Jeotgalicoccus saudimassiliensis

Class: Purine metabolism. Proteins placed by automatic annotation (unreviewed entries).

Member: 6-carboxytetrahydropterin synthase (EC 4.1.2.50). Genes: BN1048_01553 (A0A078M318)
  7,8-dihydroneopterin 3'-triphosphate + H2O = 6-carboxy-5,6,7,8-tetrahydropterin + triphosphate + acetaldehyde + 2 H(+) [RHEA:27966]
